Thiamine metabolism - Limulus polyphemus (Atlantic horseshoe crab)
KEGG pathway lpol00730
Organism: Limulus polyphemus (Atlantic horseshoe crab) (Eukaryotes > Animals > other Arthropods > Chelicerates)
Genes are placed on KEGG's reference pathway by orthology. The organism may not use every step.
Class: Metabolism > Metabolism of cofactors and vitamins

Reactions:
* Thiamin monophosphate => Thiamine. Thiamin monophosphate + H2O <=> Thiamine + Orthophosphate (R02135, EC 3.1.3.1, 3.1.3.2). Catalysed by alkaline phosphatase: 106467869, 106468531, 106468647, 106470068, 106472852, 106473680; low molecular weight phosphotyrosine protein phosphatase: 106470960.
* Thiamine => Thiamin diphosphate. ATP + Thiamine <=> AMP + Thiamin diphosphate (R00619, EC 2.7.6.2). Catalysed by thiamine pyrophosphokinase: 106465826.
* Thiamin diphosphate => Thiamin monophosphate. Thiamin diphosphate + H2O <=> Thiamin monophosphate + Orthophosphate (R00615, EC 3.6.1.15). Catalysed by nucleoside-triphosphatase: 106468781.
* Thiamin triphosphate => Thiamin diphosphate. Thiamin triphosphate + H2O <=> Thiamin diphosphate + Orthophosphate (R00618, EC 3.6.1.28). Catalysed by thiamine-triphosphatase: 106478228.
* Thiamin diphosphate => Thiamin triphosphate. Thiamin diphosphate + ADP <=> Thiamin triphosphate + AMP (R11319, EC 2.7.4.3). Catalysed by adenylate kinase: 106459840, Ak2 (106463442), 106473870.
* [Enzyme]-cysteine + L-Cysteine => [Enzyme]-S-sulfanylcysteine. [Enzyme]-cysteine + L-Cysteine <=> [Enzyme]-S-sulfanylcysteine + L-Alanine (R07460, EC 2.8.1.7). Catalysed by cysteine desulfurase: Nfs1 (106467950).
